FoxO signaling pathway - Ostrinia nubilalis (European corn borer)
KEGG pathway onu04068
Organism: Ostrinia nubilalis (European corn borer) (Eukaryotes > Animals > Insects > Lepidoptera)
Projected from a reference pathway through KEGG orthologs, so not all of it need apply to this organism.
Class: Environmental Information Processing > Signal transduction

## Interactions and regulation (reference wiring, genes placed by orthology)
  Key: -> activation, -| inhibition, => induced expression, =| repressed expression, --- binding, -+- dissociation, ..> indirect effect, -/- lost interaction, ... state change.
  babo -> Smox
  ADP -> Lkb1
  Lkb1 -> AMPKalpha/alc/135087802 [PRKAG]; foxo (phosphorylation)
  AMPKalpha/alc/135087802 [PRKAG] -> foxo (phosphorylation)
  AMP -> Lkb1
  Med -> Smox
  bsk -> foxo (phosphorylation)
  nmo -| foxo (phosphorylation)
  135073657 [INS] -> InR
  InR -> chico
  chico -> Pi3K92E/Pi3K21B
  Pi3K92E/Pi3K21B -> Phosphatidylinositol-3,4,5-trisphosphate
  Phosphatidylinositol-3,4,5-trisphosphate -> Pdk1
  Pdk1 -> IKKbeta; Akt (phosphorylation)
  Akt -> IKKbeta (phosphorylation)
  Akt -| foxo (phosphorylation)
  IKKbeta -| foxo (phosphorylation)
  IKKbeta -| Pten
  Pten -| Phosphatidylinositol-3,4,5-trisphosphate (dephosphorylation)
  homer -> Pi3K92E/Pi3K21B (indirect effect)
  dco -> foxo (phosphorylation)
  P38mapk -> foxo (phosphorylation)
  Cdk2 -| foxo (phosphorylation)
  Art1 -> foxo (methylation)
  Usp7/135074949 [USP7] -| foxo
  foxo => CycB/CycB3; cycD; CycG; polo/SAK; Gadd45; BNIP3; Atg12; Atg8; Cat group (Cat, 135071311 [katE], 135071548 [katE], 135072288 [katE], 135075834 [katE]); Sod2; tefu; 135082637 [pckA]; G6P; 135077408 [FBXO25_32]
  Egfr -> drk
  drk -> Sos
  Sos -> Ras85D
  Ras85D -> raf
  raf -> Dsor1 (phosphorylation)
  Dsor1 -> rl (phosphorylation)
  rl -| foxo (phosphorylation)

## Genes
  babo (135086975): TGF-beta receptor type-1 [K04674; EC 2.7.11.30]
  Med (135081603): mothers against decapentaplegic homolog 4 [K04501]
  Smox (135084865): mothers against decapentaplegic homolog 3 [K23605]
  Lkb1 (135071091): serine/threonine-protein kinase STK11 [K07298; EC 2.7.11.1]
  AMPKalpha (135082349): 5'-AMP-activated protein kinase catalytic subunit alpha-2 [K07198; EC 2.7.11.31]
  alc (135072572): 5'-AMP-activated protein kinase subunit beta-1 isoform X1 [K07199]
  135087802: 5'-AMP-activated protein kinase subunit gamma-2-like [K07200]
  nmo (135071998): LOW QUALITY PROTEIN: serine/threonine-protein kinase NLK2-like [K04468; EC 2.7.11.24]
  Skp2 (135085229): S-phase kinase-associated protein 2 [K03875]
  135076028: E3 ubiquitin-protein ligase Mdm2-like [K06643; EC 2.3.2.27]
  135073505: histone lysine acetyltransferase CREBBP-like [K04498; EC 2.3.1.48]
  Usp7 (135074483): ubiquitin carboxyl-terminal hydrolase 7-like isoform X1 [K11838; EC 3.4.19.12]
  135074949: ubiquitin carboxyl-terminal hydrolase 7-like isoform X1 [K11838; EC 3.4.19.12]
  bsk (135078675): stress-activated protein kinase JNK [K04440; EC 2.7.11.24]
  135073657: insulin-related peptide 1-like [K04526]
  InR (135072976): insulin-like peptide receptor isoform X1 [K04527; EC 2.7.10.1]
  chico (135078742): insulin receptor substrate 1 [K16172]
  Pi3K92E (135071685): phosphatidylinositol 4,5-bisphosphate 3-kinase catalytic subunit delta isoform [K00922; EC 2.7.1.153]
  Pi3K21B (135072614): phosphatidylinositol 3-kinase regulatory subunit gamma [K02649]
  Pdk1 (135077506): 3-phosphoinositide-dependent protein kinase 1 isoform X1 [K06276; EC 2.7.11.1]
  IKKbeta (135078156): inhibitor of nuclear factor kappa-B kinase subunit alpha [K07209; EC 2.7.11.10]
  Pten (135078993): phosphatidylinositol 3,4,5-trisphosphate 3-phosphatase and dual-specificity protein phosphatase PTEN [K01110; EC 3.1.3.16, 3.1.3.48, 3.1.3.67]
  Akt (135077947): RAC-beta serine/threonine-protein kinase isoform X1 [K04456; EC 2.7.11.1]
  foxo (135073971): forkhead box protein O [K09408]
  homer (135083239): homer protein homolog 2 [K15010]
  dco (135074527): casein kinase I isoform X1 [K08960; EC 2.7.11.1]
  Egfr (135086547): epidermal growth factor receptor-like isoform X1 [K04361; EC 2.7.10.1]
  drk (135074518): growth factor receptor-bound protein 2 [K04364]
  Sos (135085624): protein son of sevenless [K03099]
  Ras85D (135079208): GTPase HRas [K07827]
  raf (135079229): raf homolog serine/threonine-protein kinase Raf [K04365; EC 2.7.11.1]
  Dsor1 (135079383): dual specificity mitogen-activated protein kinase kinase dSOR1 [K04368; EC 2.7.12.2]
  rl (135072001): mitogen-activated protein kinase 1 [K04371; EC 2.7.11.24]
  P38mapk (135073513): mitogen-activated protein kinase p38b-like isoform X1 [K04441; EC 2.7.11.24]
  Cdk2 (135076434): cyclin-dependent kinase 2 [K02206; EC 2.7.11.22]
  Art1 (135080766): protein arginine N-methyltransferase 1 isoform X1 [K11434; EC 2.1.1.319]
  135073010: fork head domain transcription factor slp2-like [K09385]
  Foxg1 (135073012): fork head domain transcription factor slp2-like [K09385]
  CycB (135088588): G2/mitotic-specific cyclin-B [K21770]
  CycB3 (135087550): G2/mitotic-specific cyclin-B3 [K21771]
  cycD (135073604): G1/S-specific cyclin-D2-like [K10151]
  CycG (135085332): cyclin G [K10146]
  polo (135084067): serine/threonine-protein kinase polo isoform X1 [K06631; EC 2.7.11.21]
  SAK (135071889): serine/threonine-protein kinase PLK4 [K08863; EC 2.7.11.21]
  Gadd45 (135083500): growth arrest and DNA damage-inducible protein GADD45 gamma [K04402]
  BNIP3 (135085306): BCL2/adenovirus E1B 19 kDa protein-interacting protein 3 isoform X1 [K15464]
  Atg12 (135074745): autophagy protein 12-like [K08336]
  Atg8 (135077562): gamma-aminobutyric acid receptor-associated protein [K08341]
  135071311: catalase-like [K03781; EC 1.11.1.6]
  135071548: catalase-like [K03781; EC 1.11.1.6]
  135072288: catalase-like [K03781; EC 1.11.1.6]
  135075834: peroxisomal catalase 1-like [K03781; EC 1.11.1.6]
  Cat (135086643): catalase [K03781; EC 1.11.1.6]
  Sod2 (135078436): superoxide dismutase [Mn], mitochondrial [K04564; EC 1.15.1.1]
  tefu (135087833): serine-protein kinase ATM isoform X1 [K04728; EC 2.7.11.1]
  135082637: phosphoenolpyruvate carboxykinase [GTP]-like isoform X1 [K01596; EC 4.1.1.32]
  G6P (135084726): glucose-6-phosphatase 3 [K01084; EC 3.1.3.9]
  135077408: F-box only protein 32 isoform X1 [K10305]
